L-homocysteine biosynthesis in Mesorhizobium neociceri

Class: Amino-acid biosynthesis. Proteins placed by automatic annotation (unreviewed entries).

Sub-pathway: L-homocysteine from S-adenosyl-L-homocysteine
Step 1 of 1: adenosylhomocysteinase (EC 3.13.2.1). Genes: ahcY (H0241_07775, A0A838B0F9)
  S-adenosyl-L-homocysteine + H2O = L-homocysteine + adenosine [RHEA:21708]
